# beta-Lactam resistance - Amylolactobacillus amylophilus
KEGG pathway lah01501
Organism: Amylolactobacillus amylophilus (Prokaryotes > Bacteria > Bacilli > Amylolactobacillus)
Projected from a reference pathway through KEGG orthologs, so not all of it need apply to this organism.
Class: Human Diseases > Drug resistance: antimicrobial

## Interactions and regulation (reference wiring, genes placed by orthology)
LA20533_05220 [penP] inhibits beta-Lactam antibiotics.
beta-Lactam antibiotics inhibits LA20533_08125 [mrcA], LA20533_01580 [pbp1b] and LA20533_01140 [pbp2A].
beta-Lactam antibiotics indirectly activates LA20533_04515 [oppA] group (LA20533_04515 [oppA], LA20533_04240 [oppA], LA20533_02645 [oppA], LA20533_04235 [oppB], LA20533_02640 [oppB], LA20533_04230 [oppC], LA20533_02635 [oppC], LA20533_04225 [oppD], LA20533_02630 [oppD], LA20533_04220 [oppF], LA20533_02625 [oppF]).

## Genes
LA20533_04515: peptide ABC transporter substrate-binding protein [K15580]
LA20533_04240: peptide ABC transporter substrate-binding protein [K15580]
LA20533_02645: peptide-binding protein [K15580]
LA20533_04235: peptide ABC transporter permease [K15581]
LA20533_02640: peptide ABC transporter permease [K15581]
LA20533_04230: peptide ABC transporter permease [K15582]
LA20533_02635: peptide ABC transporter permease [K15582]
LA20533_04225: peptide ABC transporter ATP-binding protein [K15583]
LA20533_02630: oligopeptide transport ATP-binding protein AmiE [K15583]
LA20533_04220: ABC transporter ATP-binding protein [K10823]
LA20533_02625: peptide ABC transporter ATP-binding protein [K10823]
LA20533_05220: hypothetical protein [K17836; EC 3.5.2.6]
LA20533_08125: penicillin-binding protein [K05366; EC 2.4.99.28, 3.4.16.4]
LA20533_01580: hypothetical protein [K03693]
LA20533_01140: carboxypeptidase [K12555; EC 2.4.99.28, 3.4.16.4]
